JAK-STAT signaling pathway - Ovis canadensis (bighorn sheep)
KEGG pathway ocan04630
Organism: Ovis canadensis (bighorn sheep) (Eukaryotes > Animals > Mammals > Artiodactyla)
Derived from the reference map by orthology, which does not show that the pathway is active here.
Only part of this genome's gene assignments is listed here.
Class: Environmental Information Processing > Signal transduction

The Janus kinase/signal transducers and activators of transcription (JAK/STAT) pathway is one of a handful of pleiotropic cascades used to transduce a multitude of signals for development and homeostasis in animals, from humans to flies. In mammals, the JAK/STAT pathway is the principal signaling mechanism for a wide array of cytokines and growth factors. Following the binding of cytokines to their cognate receptor, STATs are activated by members of the JAK family of tyrosine kinases. Once activated, they dimerize and translocate to the nucleus and modulate the expression of target genes. In addition to the activation of STATs, JAKs mediate the recruitment of other molecules such as the MAP kinases, PI3 kinase etc. These molecules process downstream signals via the Ras-Raf-MAP kinase and PI3 kinase pathways which results in the activation of additional transcription factors.

Interactions and regulation (reference wiring, genes placed by orthology)
Key: -> activation, -| inhibition, => induced expression, =| repressed expression, --- binding, -+- dissociation, ..> indirect effect, -/- lost interaction, ... state change.
IL2 group (IL2, IL4, IL7, IL9, IL15) -> the complex of IL2RA group (IL2RA, IL2RB, IL4R, IL7R, IL15RA, IL21R) + JAK1/JAK3
the complex of IL2RA group + JAK1/JAK3 -> STAT1 group (STAT1, STAT3, STAT5B, STAT6, 138447591 [STAT5A]) (phosphorylation)
STAT1 group ... STAT1 group
STAT1 group => CISH; SOCS1 group (SOCS1, SOCS2, SOCS3, SOCS4, SOCS5); BCL2; BCL2L1; MCL1; PIM1; MYC; CDKN1A; GFAP
CISH -| STAT1 group; STAT5B/138447591 [STAT5A]; STAT1/STAT3/STAT6; STAT3; STAT3/STAT4; STAT3/STAT5B/138447591 [STAT5A]; STAT1/STAT2; STAT1/STAT3
STAT3 ... STAT3
STAT3 => CISH; SOCS1 group; BCL2; BCL2L1; MCL1; PIM1; MYC; CDKN1A; GFAP
SOCS1 group -| JAK1/JAK3; JAK2; the complex of JAK1/JAK2 + TYK2; the complex of JAK1/JAK3 + TYK2; the complex of JAK2 + TYK2; the complex of JAK1 + TYK2; JAK1/JAK2
JAK1/JAK3 -> PTPN11/138416568 [PTPN11]; PIK3CD group (PIK3CD, PIK3CA, PIK3CB, PIK3R1, PIK3R2, PIK3R3) (phosphorylation)
PIK3CD group -> AKT3/AKT2/AKT1 (indirect effect)
AKT3/AKT2/AKT1 -> MTOR (indirect effect)
the complex of JAK1/JAK3 + TYK2 -> PTPN11/138416568 [PTPN11]; PIK3CD group (phosphorylation)
the complex of JAK1/JAK2 + TYK2 -> PTPN11/138416568 [PTPN11]; PIK3CD group (phosphorylation)
JAK2 -> PTPN11/138416568 [PTPN11]; PIK3CD group (phosphorylation)
the complex of JAK1 + TYK2 -> PTPN11/138416568 [PTPN11]; PIK3CD group (phosphorylation)
the complex of JAK2 + TYK2 -> PTPN11/138416568 [PTPN11]; PIK3CD group (phosphorylation)
JAK1/JAK2 -> PTPN11/138416568 [PTPN11]; PIK3CD group (phosphorylation)
STAT1/STAT3/STAT6 ... STAT1/STAT3/STAT6
STAT1/STAT3/STAT6 => CISH; SOCS1 group; BCL2; BCL2L1; MCL1; PIM1; MYC; CDKN1A; GFAP
STAT5B/138447591 [STAT5A] ... STAT5B/138447591 [STAT5A]
STAT5B/138447591 [STAT5A] => CISH; SOCS1 group; BCL2; BCL2L1; MCL1; PIM1; MYC; CDKN1A; GFAP
STAT1/STAT2 ... STAT1/STAT2
STAT1/STAT2 => CISH; SOCS1 group; BCL2; BCL2L1; MCL1; PIM1; MYC; CDKN1A; GFAP
STAT3/STAT5B/138447591 [STAT5A] ... STAT3/STAT5B/138447591 [STAT5A]
STAT3/STAT5B/138447591 [STAT5A] => CISH; SOCS1 group; BCL2; BCL2L1; MCL1; PIM1; MYC; CDKN1A; GFAP
STAT3/STAT4 ... STAT3/STAT4
STAT3/STAT4 => CISH; SOCS1 group; BCL2; BCL2L1; MCL1; PIM1; MYC; CDKN1A; GFAP
STAT1/STAT3 ... STAT1/STAT3
STAT1/STAT3 => CISH; SOCS1 group; BCL2; BCL2L1; MCL1; PIM1; MYC; CDKN1A; GFAP
STAT1/STAT3 ... STAT1/STAT3
STAT1/STAT3 => CISH; SOCS1 group; BCL2; BCL2L1; MCL1; PIM1; MYC; CDKN1A; GFAP
PTPN2 -| JAK1/JAK3; JAK2; the complex of JAK1/JAK2 + TYK2; the complex of JAK1/JAK3 + TYK2; the complex of JAK2 + TYK2; the complex of JAK1 + TYK2; JAK1/JAK2 (dephosphorylation)
IL3/IL5/CSF2 -> the complex of JAK2 + IL5RA/CSF2RB
the complex of JAK2 + IL5RA/CSF2RB -> STAT5B/138447591 [STAT5A] (phosphorylation)
IL6 group (IL6, IL11, IL13, IL27, LIF, CNTF) -> the complex of JAK1/JAK2 + IL4R group (IL4R, IL6R, IL6ST, IL11RA, IL13RA1, IL13RA2, IL31RA, OSMR, CNTFR) + TYK2
the complex of JAK1/JAK2 + IL4R group + TYK2 -> STAT1/STAT3/STAT6 (phosphorylation)
IL10 group (IL10, IL22, IL20, IL24, IL26) -> the complex of IL10RA group (IL10RA, IL10RB, IL20RA, IL20RB, IL22RA1, IL22RA2) + JAK1/JAK3 + TYK2
the complex of IL10RA group + JAK1/JAK3 + TYK2 -> STAT3 (phosphorylation)
PTPN2 -| STAT1 group; STAT5B/138447591 [STAT5A]; STAT1/STAT3/STAT6; STAT3; STAT3/STAT4; STAT3/STAT5B/138447591 [STAT5A]; STAT1/STAT2; STAT1/STAT3 (dephosphorylation)
PIAS1 group (PIAS1, PIAS2, PIAS3, PIAS4) -| STAT1 group; STAT5B/138447591 [STAT5A]; STAT1/STAT3/STAT6; STAT3; STAT3/STAT4; STAT3/STAT5B/138447591 [STAT5A]; STAT1/STAT2; STAT1/STAT3
IL12A/IL12B -> the complex of JAK2 + IL12RB1/IL12RB2/IL23R + TYK2
the complex of JAK2 + IL12RB1/IL12RB2/IL23R + TYK2 -> STAT3/STAT4 (phosphorylation)
EPO/LEP -> the complex of JAK2 + EPOR group (EPOR, GHR, PRLR, MPL, CSF3R, LEPR)
the complex of JAK2 + EPOR group -> STAT3/STAT5B/138447591 [STAT5A] (phosphorylation)
IFNE group (IFNE, IFNK, 138432671 [IFNB], 138432675 [IFNB], 138434580 [IFNB], 138433645 [IFNW], 138434591 [IFNW]) -> the complex of JAK1 + IFNAR2/IFNLR1/IL10RB + TYK2
the complex of JAK1 + IFNAR2/IFNLR1/IL10RB + TYK2 -> STAT1/STAT2 (phosphorylation)
CREBBP/EP300 -> STAT1 group; STAT5B/138447591 [STAT5A]; STAT1/STAT3/STAT6; STAT3; STAT3/STAT4; STAT3/STAT5B/138447591 [STAT5A]; STAT1/STAT2; STAT1/STAT3
IFNG -> the complex of JAK1/JAK2 + IFNGR1/IFNGR2
the complex of JAK1/JAK2 + IFNGR1/IFNGR2 -> STAT1/STAT3 (phosphorylation)
PDGFA -> the complex of JAK1/JAK2 + EGFR/PDGFRA/PDGFRB
the complex of JAK1/JAK2 + EGFR/PDGFRA/PDGFRB -> STAT1/STAT3 (phosphorylation)
the complex of GRB2 + PTPN11/138416568 [PTPN11] -> SOS1/SOS2

Genes
PIK3CD (138416502): phosphatidylinositol-4,5-bisphosphate 3-kinase catalytic subunit alpha/beta/delta [K00922; EC 2.7.1.153]
PIK3CA (138423491): phosphatidylinositol-4,5-bisphosphate 3-kinase catalytic subunit alpha/beta/delta [K00922; EC 2.7.1.153]
PIK3CB (138425832): phosphatidylinositol-4,5-bisphosphate 3-kinase catalytic subunit alpha/beta/delta [K00922; EC 2.7.1.153]
BCL2 (138428422): apoptosis regulator Bcl-2 [K02161]
MCL1 (138447525): myeloid leukemia cell differntiation protein MCL-1 [K02539]
PIK3R1 (138421834): phosphoinositide-3-kinase regulatory subunit alpha/beta/delta [K02649]
PIK3R2 (138440105): phosphoinositide-3-kinase regulatory subunit alpha/beta/delta [K02649]
PIK3R3 (138440360): phosphoinositide-3-kinase regulatory subunit alpha/beta/delta [K02649]
SOS1 (138437019): son of sevenless [K03099]
SOS2 (138443553): son of sevenless [K03099]
PDGFA (138429620): platelet-derived growth factor subunit A [K04359]
EGFR (138424380): epidermal growth factor receptor [K04361; EC 2.7.10.1]
PDGFRA (138442535): platelet-derived growth factor receptor alpha [K04363; EC 2.7.10.1]
GRB2 (138414544): growth factor receptor-bound protein 2 [K04364]
RAF1 (138424298): RAF proto-oncogene serine/threonine-protein kinase [K04366; EC 2.7.11.1]
MYC (138446185): Myc proto-oncogene protein [K04377]
JAK2 (138433579): Janus kinase 2 [K04447; EC 2.7.10.2]
AKT3 (138416431): RAC serine/threonine-protein kinase [K04456; EC 2.7.11.1]
AKT2 (138418135): RAC serine/threonine-protein kinase [K04456; EC 2.7.11.1]
AKT1 (138423522): RAC serine/threonine-protein kinase [K04456; EC 2.7.11.1]
CREBBP (138429303): E1A/CREB-binding protein [K04498; EC 2.3.1.48]
EP300 (138437944): E1A/CREB-binding protein [K04498; EC 2.3.1.48]
BCL2L1 (138417627): Bcl-2-like 1 (apoptosis regulator Bcl-X) [K04570]
IFNG (138438234): interferon gamma [K04687]
STAT3 (138447597): signal transducer and activator of transcription 3 [K04692]
SOCS1 (138429661): suppressor of cytokine signaling 1 [K04694]
SOCS2 (138437255): suppressor of cytokine signaling 2 [K04695]
SOCS3 (138415360): suppressor of cytokine signaling 3 [K04696]
SOCS4 (138443740): suppressor of cytokine signaling 4 [K04697]
SOCS5 (138436967): suppressor of cytokine signaling 5 [K04698]
CISH (138424710): cytokine inducible SH2-containing protein [K04701]
PIM1 (138425845): proto-oncogene serine/threonine-protein kinase Pim-1 [K04702; EC 2.7.11.1]
PIAS1 (138443326): E3 SUMO-protein ligase PIAS1 [K04706; EC 2.3.2.-]
IL3 (138441745): interleukin 3 [K04736]
CSF2RB (138437662): cytokine receptor common subunit beta [K04738]
IL6R (138415215): interleukin 6 receptor [K05055]
IL11RA (138432566): interleukin 11 receptor alpha [K05056]
OSMR (138421780): oncostatin M receptor [K05057]
CNTFR (138432575): ciliary neurotrophic factor receptor [K05059]
IL6ST (138421990): interleukin 6 signal transducer [K05060]
CSF3R (138438508): granulocyte colony-stimulating factor receptor [K05061]
LEPR (138442479): leptin receptor [K05062]
IL12RB1 (138440108): interleukin 12 receptor beta-1 [K05063]
IL12RB2 (138442615): interleukin 12 receptor beta-2 [K05064]
IL23R (138442608): interleukin 23 receptor [K05065]
IL5RA (138424915): interleukin 5 receptor alpha [K05067]
IL2RA (138417308): interleukin 2 receptor alpha [K05068]
IL2RB (138437663): interleukin 2 receptor beta [K05069]
IL4R (138429174): interleukin 4 receptor [K05071]
IL7R (138421796): interleukin 7 receptor [K05072]
IL15RA (138417305): interleukin 15 receptor alpha [K05074]
IL21R (138429180): interleukin 21 receptor [K05075]
IL13RA1 (138931191): interleukin 13 receptor alpha-1 [K05076]
IL13RA2 (138930525): interleukin 13 receptor alpha-2 [K05077]
EPOR (138440195): erythropoietin receptor [K05079]
GHR (138421932): growth hormone receptor [K05080]
PRLR (138421623): prolactin receptor [K05081]
MPL (138439763): thrombopoietin receptor [K05082]
PDGFRB (138441427): platelet-derived growth factor receptor beta [K05089; EC 2.7.10.1]
IFNAR2 (138418117): interferon receptor 2 [K05131]
IFNGR1 (138444889): interferon gamma receptor 1 [K05132]
IFNGR2 (138418150): interferon gamma receptor 2 [K05133]
IL10RA (138421274): interleukin 10 receptor alpha [K05134]
IL10RB (138418136): interleukin 10 receptor beta [K05135]
IL20RA (138444878): interleukin 20 receptor alpha [K05136]
IL20RB (138426537): interleukin 20 receptor beta [K05137]
IL22RA1 (138434762): interleukin 22 receptor alpha 1 [K05138]
IL22RA2 (138444885): interleukin 22 receptor alpha 2 [K05139]
IFNLR1 (138433045): interferon lambda receptor 1 [K05140]
IL6 (138439207): interleukin 6 [K05405]
IL12A (138435561): interleukin 12A [K05406]
138432671: interferon beta-2-like [K05415]
138432675: interferon beta-2-like [K05415]
138434580: interferon beta-2 [K05415]
IL11 (138419285): interleukin 11 [K05417]
LIF (138422314): leukemia inhibitory factor [K05419]
CNTF (138420080): ciliary neurotrophic factor [K05420]
LEP (138439731): leptin [K05424]
IL12B (138441473): interleukin 12B [K05425]
CSF2 (138441744): granulocyte-macrophage colony-stimulating factor [K05427]
IL5 (138441743): interleukin 5 [K05428]
IL2 (138422502): interleukin 2 [K05429]
IL4 (138441742): interleukin 4 [K05430]
IL7 (138446224): interleukin 7 [K05431]
IL9 (138441829): interleukin 9 [K05432]
IL15 (138422202): interleukin 15 [K05433]
IL13 (138441106): interleukin 13 [K05435]
EPO (138429730): erythropoietin [K05437]
138433645: interferon omega-1-like [K05440]
138434591: interferon omega-1-like [K05440]
IFNK (138432696): interferon kappa [K05441]
IFNE (138434620): interferon epsilon [K05442]
IL10 (138415970): interleukin 10 [K05443]
IL22 (138438231): interleukin 22 [K05445]
IL26 (138438233): interleukin 26 [K05446]
GFAP (138415266): glial fibrillary acidic protein [K05640]
CDKN1A (138425505): cyclin-dependent kinase inhibitor 1A [K06625]
MTOR (138416056): serine/threonine-protein kinase mTOR [K07203; EC 2.7.11.1]
138416568: tyrosine-protein phosphatase non-receptor type 11 [K07293; EC 3.1.3.48]
PTPN11 (138422734): tyrosine-protein phosphatase non-receptor type 11 [K07293; EC 3.1.3.48]
JAK1 (138442403): Janus kinase 1 [K11217; EC 2.7.10.2]
JAK3 (138440116): Janus kinase 3 [K11218; EC 2.7.10.2]
TYK2 (138440927): non-receptor tyrosine-protein kinase TYK2 [K11219; EC 2.7.10.2]
STAT1 (138434050): signal transducer and activator of transcription 1 [K11220]
STAT2 (138437509): signal transducer and activator of transcription 2 [K11221]
STAT4 (138434052): signal transducer and activator of transcription 4 [K11222]
138447591: signal transducer and activator of transcription 5A [K11223]
STAT5B (138447592): signal transducer and activator of transcription 5B [K11224]
STAT6 (138437498): signal transducer and activator of transcription 6 [K11225]
PIAS2 (138428152): E3 SUMO-protein ligase PIAS2 [K16063; EC 2.3.2.-]
PIAS3 (138447203): E3 SUMO-protein ligase PIAS3 [K16064; EC 2.3.2.-]
PIAS4 (138440266): E3 SUMO-protein ligase PIAS4 [K16065; EC 2.3.2.27]
PTPN2 (138428319): tyrosine-protein phosphatase non-receptor type 2 [K18026; EC 3.1.3.48]
IL27 (138429379): interleukin 27 subunit alpha [K22629]
IL31RA (138421993): interleukin 31 receptor subunit alpha [K22630]
IL20 (138415809): interleukin 20 [K22667]
IL24 (138416281): interleukin 24 [K22668]
